# Fatty acid degradation - Candidatus Methanoliparum sp. LAM-1
KEGG pathway melu00071
Organism: Candidatus Methanoliparum sp. LAM-1 (Prokaryotes > Archaea > Methanobacteriota > Methanoliparum)
Projected from a reference pathway through KEGG orthologs, so not all of it need apply to this organism.
Class: Metabolism > Lipid metabolism

[Reactions]
3-Oxopalmitoyl-CoA <=> Tetradecanoyl-CoA + Acetyl-CoA. Tetradecanoyl-CoA + Acetyl-CoA <=> CoA + 3-Oxopalmitoyl-CoA (R03991, EC 2.3.1.16). Catalysed by acetyl-CoA acyltransferase: MTLP_01450, MTLP_07290.
3-Oxotetradecanoyl-CoA <=> Lauroyl-CoA + Acetyl-CoA. Lauroyl-CoA + Acetyl-CoA <=> CoA + 3-Oxotetradecanoyl-CoA (R03858, EC 2.3.1.16). Catalysed by acetyl-CoA acyltransferase: MTLP_01450, MTLP_07290.
3-Oxododecanoyl-CoA <=> Decanoyl-CoA + Acetyl-CoA. Decanoyl-CoA + Acetyl-CoA <=> CoA + 3-Oxododecanoyl-CoA (R04742, EC 2.3.1.16). Catalysed by acetyl-CoA acyltransferase: MTLP_01450, MTLP_07290.
3-Oxodecanoyl-CoA <=> Octanoyl-CoA + Acetyl-CoA. Octanoyl-CoA + Acetyl-CoA <=> CoA + 3-Oxodecanoyl-CoA (R03778, EC 2.3.1.16). Catalysed by acetyl-CoA acyltransferase: MTLP_01450, MTLP_07290.
3-Oxooctanoyl-CoA <=> Hexanoyl-CoA + Acetyl-CoA. Hexanoyl-CoA + Acetyl-CoA <=> CoA + 3-Oxooctanoyl-CoA (R04747, EC 2.3.1.16). Catalysed by acetyl-CoA acyltransferase: MTLP_01450, MTLP_07290.
3-Oxohexanoyl-CoA <=> Butanoyl-CoA + Acetyl-CoA. Acetyl-CoA + Butanoyl-CoA <=> CoA + 3-Oxohexanoyl-CoA (R01177, EC 2.3.1.16, 2.3.1.9). Catalysed by acetyl-CoA C-acetyltransferase: MTLP_05150; acetyl-CoA acyltransferase: MTLP_01450, MTLP_07290.
Acetoacetyl-CoA <=> Acetyl-CoA. 2 Acetyl-CoA <=> CoA + Acetoacetyl-CoA (R00238, EC 2.3.1.16, 2.3.1.9). Catalysed by acetyl-CoA C-acetyltransferase: MTLP_05150; acetyl-CoA acyltransferase: MTLP_01450, MTLP_07290.
Hexadecanoic acid <=> Palmitoyl-CoA. ATP + Hexadecanoic acid + CoA <=> AMP + Palmitoyl-CoA + Diphosphate (R01280, EC 6.2.1.3). Catalysed by long-chain-fatty-acid---CoA ligase: MTLP_11150, MTLP_00070, MTLP_01160.

[Modules complete in this genome]
beta-Oxidation, acyl-CoA synthesis (M00086)
